Organism: Gammaproteobacteria bacterium LSUCC0057. Proteins placed by automatic annotation (unreviewed entries).

Sub-pathway: (R)-pantoate from 3-methyl-2-oxobutanoate
Step 1 of 2: 3-methyl-2-oxobutanoate hydroxymethyltransferase (EC 2.1.2.11). Genes: panB (E3W66_05435, A0A4Y8UIQ3)
  (6R)-5,10-methylene-5,6,7,8-tetrahydrofolate + 3-methyl-2-oxobutanoate + H2O = 2-dehydropantoate + (6S)-5,6,7,8-tetrahydrofolate [RHEA:11824]

Sub-pathway: (R)-pantothenate from (R)-pantoate and beta-alanine
Step 1 of 1: pantoate--beta-alanine ligase (AMP-forming) (EC 6.3.2.1). Genes: panC (E3W66_01515, A0A4Y8UMZ7)
  (R)-pantoate + beta-alanine + ATP = (R)-pantothenate + AMP + diphosphate + H(+) [RHEA:10912]

Pathway: (R)-pantothenate biosynthesis (cofactor biosynthesis) in Gammaproteobacteria bacterium LSUCC0057.
